Peptide metabolism in Selenomonas infelix ATCC 43532
Subsystem of AGORA2 Selenomonas infelix ATCC 43532, a genome-scale metabolic model of Selenomonas infelix ATCC 43532, version 2.01. It holds 18 reactions and 3 genes.

1. Hydrolysis of L-alanyl-L-aspartate, EC 3.4.11.23
   L-alanyl-L-aspartate + H2O <=> L-alanine + L-aspartate  (cytosol)
   Genes: HMPREF9334_RS10280 or HMPREF9334_RS00925 or HMPREF9334_RS10870

2. Hydrolysis of L-alanyl-L-glutamine, EC 3.4.11.23
   L-alanyl-L-glutamine + H2O <=> L-alanine + L-glutamine  (cytosol)
   Genes: HMPREF9334_RS10280 or HMPREF9334_RS00925 or HMPREF9334_RS10870

3. Hydrolysis of L-alanyl-L-glutamate, EC 3.4.11.23
   L-alanyl-L-glutamate + H2O <=> L-alanine + L-glutamate  (cytosol)
   Genes: HMPREF9334_RS10280 or HMPREF9334_RS00925 or HMPREF9334_RS10870

4. Hydrolysis of L-alanylglycine, EC 3.4.11.23
   L-alanylglycine + H2O <=> L-alanine + Glycine  (cytosol)
   Genes: HMPREF9334_RS10280 or HMPREF9334_RS00925 or HMPREF9334_RS10870

5. Hydrolysis of L-alanyl-L-histidine, EC 3.4.11.23
   L-alanyl-L-histidine + H2O <=> L-alanine + L-histidine  (cytosol)
   Genes: HMPREF9334_RS10280 or HMPREF9334_RS00925 or HMPREF9334_RS10870

6. Hydrolysis of L-alanyl-L-leucine, EC 3.4.11.23
   L-alanyl-L-leucine + H2O <=> L-alanine + L-leucine  (cytosol)
   Genes: HMPREF9334_RS10280 or HMPREF9334_RS00925 or HMPREF9334_RS10870

7. Hydrolysis of L-alanyl-L-threonine, EC 3.4.11.23
   L-alanyl-L-threonine + H2O <=> L-alanine + L-threonine  (cytosol)
   Genes: HMPREF9334_RS10280 or HMPREF9334_RS00925 or HMPREF9334_RS10870

8. Hydrolysis of L-methionyl-L-alanine, EC 3.4.11.23
   H2O + L-methionyl-L-alanine <=> L-alanine + L-methionine  (cytosol)
   Genes: HMPREF9334_RS10280 or HMPREF9334_RS00925 or HMPREF9334_RS10870

9. Hydrolysis of Glycyl-L-methionine, EC 3.4.11.23
   Glycyl-L-methionine + H2O <=> Glycine + L-methionine  (cytosol)
   Genes: HMPREF9334_RS10280 or HMPREF9334_RS00925 or HMPREF9334_RS10870

10. Hydrolysis of Glycyl-L-asparagine, EC 3.4.11.23
   Glycyl-L-asparagine + H2O <=> L-asparagine + Glycine  (cytosol)
   Genes: HMPREF9334_RS10280 or HMPREF9334_RS00925 or HMPREF9334_RS10870

11. Hydrolysis of Glycyl-L-aspartate, EC 3.4.11.23
   Glycyl-L-aspartate + H2O <=> L-aspartate + Glycine  (cytosol)
   Genes: HMPREF9334_RS10280 or HMPREF9334_RS00925 or HMPREF9334_RS10870

12. Hydrolysis of Glycyl-L-glutamine, EC 3.4.11.23
   Glycyl-L-glutamine + H2O <=> L-glutamine + Glycine  (cytosol)
   Genes: HMPREF9334_RS10280 or HMPREF9334_RS00925 or HMPREF9334_RS10870

13. Hydrolysis of Glycyl-L-glutamate, EC 3.4.11.23
   Glycyl-L-glutamate + H2O <=> L-glutamate + Glycine  (cytosol)
   Genes: HMPREF9334_RS10280 or HMPREF9334_RS00925 or HMPREF9334_RS10870

14. Hydrolysis of Glycylleucine, EC 3.4.11.2
   Glycylleucine + H2O <=> Glycine + L-leucine  (cytosol)
   Genes: HMPREF9334_RS10280 or HMPREF9334_RS00925 or HMPREF9334_RS10870

15. Hydrolysis of Glycylphenylalanine, EC 3.4.11.2
   Glycylphenylalanine + H2O <=> Glycine + L-phenylalanine  (cytosol)
   Genes: HMPREF9334_RS10280 or HMPREF9334_RS00925 or HMPREF9334_RS10870

16. Hydrolysis of Prolylglycine, EC 3.4.13.18
   Glycylproline + H2O <=> Glycine + L-proline  (cytosol)
   Genes: HMPREF9334_RS10280 or HMPREF9334_RS00925 or HMPREF9334_RS10870

17. Hydrolysis of Glycyl-L-tyrosine, EC 3.4.11.23
   Glycyl-L-tyrosine + H2O <=> Glycine + L-tyrosine  (cytosol)
   Genes: HMPREF9334_RS10280 or HMPREF9334_RS00925 or HMPREF9334_RS10870

18. Gly-Cys aminopeptidase
   Gly-Cys + H2O => L-cysteine + Glycine  (cytosol)
   Genes: HMPREF9334_RS10280 or HMPREF9334_RS00925 or HMPREF9334_RS10870

Genes: HMPREF9334_RS10280, HMPREF9334_RS00925, HMPREF9334_RS10870